Nitrogen metabolism in Coprococcus hominis (ex Arizal et al. 2022)
Subsystem of 2763670.3 (emmamglass/ProbioticsAndWomensHealth), a genome-scale metabolic model of Coprococcus hominis (ex Arizal et al. 2022). It holds 3 reactions and 9 genes.
The model file names no subsystems; reactions are grouped by the subsystem or pathway that their identifiers have in BiGG, VMH, KEGG or MetaCyc, so a group may be only a fragment of its pathway.
Identifiers like ctc:CTC_01706 are KEGG genes, often of other species, which seem to stand in for this genome's matching genes.

1. ATP:carbamate phosphotransferase (rxn01016_c), EC 2.7.2.2
   Carbamate + ATP <-> ADP + Carbamoylphosphate  (cytosol)
   Genes: ctc:CTC_01706 or coo:CCU_27920 or coo:CCU_27910 or haxi:HAALTHF_04080n or csci:HDCHBGLK_01948

2. Hydroxylamine Reductase (Nadh) (rxn27936_c), EC 1.7.1.10, 1.7.99.1
   Hydroxylamine + NADH + 2 H+ -> H2O + NAD + NH3  (cytosol)
   Genes: ccel:CCDG5_1427 or cbut:ATN24_05515

3. reduced ferredoxin:dinitrogen oxidoreductase (ATP-hydrolysing) (rxn06874_c), EC 1.18.6.1
   N2 + 16 H2O + 16 ATP + 8 Reducedferredoxin <-> 16 ADP + 16 Phosphate + 2 NH3 + 6 H+ + 8 Oxidizedferredoxin + H2  (cytosol)
   Genes: hha:Hhal_0274 or chd:Calhy_2145

Genes: ctc:CTC_01706, coo:CCU_27920, coo:CCU_27910, haxi:HAALTHF_04080n, csci:HDCHBGLK_01948, ccel:CCDG5_1427, cbut:ATN24_05515, hha:Hhal_0274, chd:Calhy_2145